HSPBAP1
Organism: Homo sapiens
Evidence: text mining, prediction, high-throughput screens or automatic expansion of pathway diagrams; not curated as such by hand
Identifier: Q96EW2
Protein name: HSPB1-associated protein 1

Text-mined or predicted regulation:
- Transcription factors without a cited paper, each regulates transcription of HSPBAP1: CTCF, FOXA1, GATA3, PRDM14, STAT1 [PAZAR, DoRothEA confidence D]; E2F6, MAX, NFE2, USF1, USF2 [ENCODE-proximal]; FOS [JASPAR, PAZAR, DoRothEA confidence C]; MITF [HOCOMOCO, JASPAR, PAZAR, DoRothEA confidence C]